Organism: Paraburkholderia largidicola. Proteins placed by automatic annotation (unreviewed entries).

Sub-pathway: glycolate from 2-phosphoglycolate
Step 1 of 1: phosphoglycolate phosphatase (EC 3.1.3.18). Genes: PPGU16_28430 (A0A7I8BLY8)
  2-phosphoglycolate + H2O = glycolate + phosphate [RHEA:14369]

Pathway: glycolate biosynthesis (organic acid metabolism) in Paraburkholderia largidicola.
